PpGpp biosynthesis in Acerihabitans arboris

Class: Purine metabolism. Proteins placed by automatic annotation (unreviewed entries).

Sub-pathway: ppGpp from GDP
Step 1 of 1: guanosine-3',5'-bis(diphosphate) 3'-diphosphatase (EC 3.1.7.2). Genes: spoT (GRH90_18505, A0A845SL57)
  guanosine 3',5'-bis(diphosphate) + H2O = GDP + diphosphate + H(+) [RHEA:14253]

Sub-pathway: ppGpp from GTP
Step 2 of 2: guanosine-5'-triphosphate,3'-diphosphate diphosphatase (EC 3.6.1.40). Genes: gppA (GRH90_16605, A0A845SPA8)
  guanosine 3'-diphosphate 5'-triphosphate + H2O = guanosine 3',5'-bis(diphosphate) + phosphate + H(+) [RHEA:13073]
